Organism: Henningerozyma blattae CBS 6284. Proteins placed by automatic annotation (unreviewed entries).

Sub-pathway: 5-aminolevulinate from glycine
Step 1 of 1: 5-aminolevulinate synthase (EC 2.3.1.37). Genes: TBLA0A01440 (TBLA_0A01440, I2GUZ1)
  succinyl-CoA + glycine + H(+) = 5-aminolevulinate + CO2 + CoA [RHEA:12921]

Sub-pathway: coproporphyrinogen-III from 5-aminolevulinate
Step 1 of 4: porphobilinogen synthase (EC 4.2.1.24). Genes: TBLA0E01590 (TBLA_0E01590, I2H4B4)
  2 5-aminolevulinate = porphobilinogen + 2 H2O + H(+) [RHEA:24064]
Step 4 of 4: uroporphyrinogen decarboxylase (EC 4.1.1.37). Genes: TBLA0G03210 (TBLA_0G03210, I2H7A6)
  uroporphyrinogen III + 4 H(+) = coproporphyrinogen III + 4 CO2 [RHEA:19865]
  uroporphyrinogen I + 4 H(+) = coproporphyrinogen I + 4 CO2 [RHEA:31239]

Sub-pathway: protoporphyrin-IX from protoporphyrinogen-IX
Step 1 of 1: protoporphyrinogen oxidase (EC 1.3.3.4). Genes: TBLA0D04450 (TBLA_0D04450, I2H3I9), TBLA0J01690 (TBLA_0J01690, I2H9W1)
  protoporphyrinogen IX + 3 O2 = protoporphyrin IX + 3 H2O2 [RHEA:25576]

Not placed at a step:
Other members. Genes: TBLA0A01470 (TBLA_0A01470, I2GUZ4), TBLA0B03480 (TBLA_0B03480, I2GYI7), TBLA0G03130 (TBLA_0G03130, I2H798)

Pathway: protoporphyrin-IX biosynthesis (porphyrin-containing compound metabolism) in Henningerozyma blattae CBS 6284.
